Thiamine diphosphate biosynthesis in Guptibacillus hwajinpoensis

Class: Cofactor biosynthesis. Proteins placed by automatic annotation (unreviewed entries).

Sub-pathway: 4-methyl-5-(2-phosphoethyl)-thiazole from 5-(2-hydroxyethyl)-4-methylthiazole
Step 1 of 1: hydroxyethylthiazole kinase (EC 2.7.1.50). Genes: thiM (AB986_07435, A0A0J6CRX8)
  5-(2-hydroxyethyl)-4-methylthiazole + ATP = 4-methyl-5-(2-phosphooxyethyl)-thiazole + ADP + H(+) [RHEA:24212]

Sub-pathway: thiamine phosphate from 4-amino-2-methyl-5-diphosphomethylpyrimidine and 4-methyl-5-(2-phosphoethyl)-thiazole
Step 1 of 1: thiamine phosphate synthase (EC 2.5.1.3). Genes: thiE (AB986_00365, A0A0J6D0S9)
  2-[(2R,5Z)-2-carboxy-4-methylthiazol-5(2H)-ylidene]ethyl phosphate + 4-amino-2-methyl-5-(diphosphooxymethyl)pyrimidine + 2 H(+) = thiamine phosphate + CO2 + diphosphate [RHEA:47844]
  2-(2-carboxy-4-methylthiazol-5-yl)ethyl phosphate + 4-amino-2-methyl-5-(diphosphooxymethyl)pyrimidine + 2 H(+) = thiamine phosphate + CO2 + diphosphate [RHEA:47848]
  4-methyl-5-(2-phosphooxyethyl)-thiazole + 4-amino-2-methyl-5-(diphosphooxymethyl)pyrimidine + H(+) = thiamine phosphate + diphosphate [RHEA:22328]

Sub-pathway: thiamine diphosphate from thiamine phosphate
Step 1 of 1: thiamine-phosphate kinase (EC 2.7.4.16). Genes: thiL (AB986_18255, A0A0J6CJA7)
  thiamine phosphate + ATP = thiamine diphosphate + ADP [RHEA:15913]

Not placed at a step:
Member: glycine oxidase (EC 1.4.3.19). Genes: AB986_00380 (A0A0J6FU15)
  glycine + O2 + H2O = glyoxylate + H2O2 + NH4(+) [RHEA:11532]
Member: tRNA uracil 4-sulfurtransferase (EC 2.8.1.4). Genes: thiI (AB986_16105, A0A0J6CW47)
  [ThiI sulfur-carrier protein]-S-sulfanyl-L-cysteine + a uridine in tRNA + 2 reduced [2Fe-2S]-[ferredoxin] + ATP + H(+) = [ThiI sulfur-carrier protein]-L-cysteine + a 4-thiouridine in tRNA + 2 oxidized [2Fe-2S]-[ferredoxin] + AMP + diphosphate [RHEA:24176]
  [ThiS sulfur-carrier protein]-C-terminal Gly-Gly-AMP + S-sulfanyl-L-cysteinyl-[cysteine desulfurase] + AH2 = [ThiS sulfur-carrier protein]-C-terminal-Gly-aminoethanethioate + L-cysteinyl-[cysteine desulfurase] + A + AMP + 2 H(+) [RHEA:43340]
Member: thiazole synthase (EC 2.8.1.10). Genes: thiG (AB986_00375, A0A0J6CNM9)
  [ThiS sulfur-carrier protein]-C-terminal-Gly-aminoethanethioate + 2-iminoacetate + 1-deoxy-D-xylulose 5-phosphate = [ThiS sulfur-carrier protein]-C-terminal Gly-Gly + 2-[(2R,5Z)-2-carboxy-4-methylthiazol-5(2H)-ylidene]ethyl phosphate + 2 H2O + H(+) [RHEA:26297]
Member: aminopyrimidine aminohydrolase (EC 3.5.99.2). Genes: AB986_06690 (A0A0J6D3S2)
  4-amino-5-aminomethyl-2-methylpyrimidine + H2O = 4-amino-5-hydroxymethyl-2-methylpyrimidine + NH4(+) [RHEA:31799]
  thiamine + H2O = 5-(2-hydroxyethyl)-4-methylthiazole + 4-amino-5-hydroxymethyl-2-methylpyrimidine + H(+) [RHEA:17509]
